Folate biosynthesis in Vermiphilus pyriformis

Genome GCA_022559525.1 (Other_Bacteria); 2 of 9 orthologous groups present.

- FolC, Folylpolyglutamate synthase/Dihydrofolate synthase (COG0285; EC 6.3.2.12;EC 6.3.2.17): KG892_01960 (UNE35765.1, 467 aa)
- FolA, Dihydrofolate reductase (COG0262; EC 1.5.1.3): KG892_00175 (UNE35437.1, 184 aa)
Not found in this genome: FolE (COG0302), FolE2 (COG1469), NIF3 (COG0327), PhoA (COG1785), FolB (COG1539), FolK (COG0801), FolP (COG0294)
